L-homocysteine biosynthesis in Rhizobacter koreensis

Class: Amino-acid biosynthesis. Proteins placed by automatic annotation (unreviewed entries).

Sub-pathway: L-homocysteine from S-adenosyl-L-homocysteine
Step 1 of 1: adenosylhomocysteinase (EC 3.13.2.1). Genes: ahcY (HQN59_11995, A0A7Y6TWW1)
  S-adenosyl-L-homocysteine + H2O = L-homocysteine + adenosine [RHEA:21708]
